Pentose phosphate pathway in Weissella cibaria KACC 11862
Subsystem of AGORA2 Weissella cibaria KACC 11862, a genome-scale metabolic model of Weissella cibaria KACC 11862, version 2.01. It holds 17 reactions and 21 genes.

1. Deoxyribokinase (DRBK), EC 2.7.1.15
   ATP + 2-deoxy-D-ribose → 2-deoxy-D-ribose 5-phosphate(2-) + ADP + H+  (cytosol)
   Genes: g.28337.CDS.54 or g.28337.CDS.240

2. 2-dehydro-3-deoxy-D-gluconate-6-phosphate (EDA_R), EC 4.1.2.14
   2-Dehydro-3-deoxy-D-gluconate 6-phosphate ⇌ Glyceraldehyde 3-phosphate + Pyruvate  (cytosol)
   Genes: 911104.3.531_1.peg

3. beta-D-Glucose-6-phosphateNADP+ 1-oxoreductase (G6PBDH), EC 1.1.1.49
   beta-D-glucose 6-phosphate + NADP+ ⇌ 6-phospho-D-glucono-1,5-lactone + H+ + NADPH  (cytosol)
   Genes: 911104.3.452_46.peg

4. 6-Phosphogluconolactonase (PGL), EC 3.1.1.31
   6-phospho-D-glucono-1,5-lactone + H2O → 6-Phospho-D-gluconate + H+  (cytosol)
   Genes: 911104.3.1185_32.peg

5. Phosphogluconate Dehydrogenase (GND), EC 1.1.1.351, 1.1.1.44
   6-Phospho-D-gluconate + NADP+ → CO2 + NADPH + D-ribulose 5-phosphate(2-)  (cytosol)
   Genes: 911104.3.2059_18.peg or 911104.3.462_18.peg

6. Ribulose 5-Phosphate 3-Epimerase (RPE), EC 5.1.3.1
   D-ribulose 5-phosphate(2-) ⇌ D-xylulose 5-phosphate(2-)  (cytosol)
   Genes: g.28337.CDS.1619

7. D-Xylulose 5-phosphate D-glyceraldehyde-3-phosphate-lyase (XU5PG3PL), EC 4.1.2.22
   phosphate + D-xylulose 5-phosphate(2-) → Acetyl phosphate + Glyceraldehyde 3-phosphate + H2O  (cytosol)
   Genes: g.28337.CDS.1816

8. Ribose-5-Phosphate Isomerase (RPI), EC 5.3.1.6
   alpha-D-Ribose 5-phosphate ⇌ D-ribulose 5-phosphate(2-)  (cytosol)
   Genes: 911104.3.1729_39.peg or 911104.3.1909_39.peg or 911104.3.490_39.peg

9. glucose 6-phosphate dehydrogenase (G6PDH2)
   D-Glucose 6-phosphate + NADP+ → 6-phospho-D-glucono-1,5-lactone + H+ + NADPH  (cytosol)
   Genes: 911104.3.452_46.peg

10. gluconokinase (GNK), EC 2.7.1.12
   ATP + D-gluconate → 6-Phospho-D-gluconate + ADP + H+  (cytosol)
   Genes: g.28337.CDS.621 or g.28337.CDS.621

11. ATPSedoheptulose 7-phosphate 1-phosphotransferase (PFK_3), EC 2.7.1.11
   ATP + Sedoheptulose 7-phosphate → ADP + H+ + Sedoheptulose 1,7-bisphosphate  (cytosol)
   Genes: g.28337.CDS.1157 or g.28337.CDS.468

12. Phosphopentomutase (PPM), EC 5.4.2.-, 5.4.2.2, 5.4.2.7
   alpha-D-Ribose 1-phosphate ⇌ alpha-D-Ribose 5-phosphate  (cytosol)
   Genes: g.28337.CDS.34

13. Phosphoribosylpyrophosphate Synthetase (PRPPS), EC 2.7.6.1
   ATP + alpha-D-Ribose 5-phosphate ⇌ AMP + H+ + 5-Phospho-alpha-D-ribose 1-diphosphate  (cytosol)
   Genes: g.28337.CDS.786 or g.28337.CDS.871

14. Ribokinase (RBK), EC 2.7.1.15
   ATP + D-ribose → ADP + H+ + alpha-D-Ribose 5-phosphate  (cytosol)
   Genes: g.28337.CDS.240 or g.28337.CDS.54

15. D-Ribulokinase (RBK_D), EC 2.7.1.47
   ATP + D-ribulose → ADP + H+ + D-ribulose 5-phosphate(2-)  (cytosol)
   Genes: g.28337.CDS.1086 or g.28337.CDS.479

16. L-ribulokinase (L-ribulose) (RBK_L1), EC 2.7.1.16
   ATP + L-Ribulose → ADP + H+ + L-Ribulose 5-phosphate  (cytosol)
   Genes: g.28337.CDS.1086

17. Xylulokinase (XYLK), EC 2.7.1.17
   ATP + D-xylulose → ADP + H+ + D-xylulose 5-phosphate(2-)  (cytosol)
   Genes: g.28337.CDS.1636

Genes: g.28337.CDS.54, g.28337.CDS.240, 911104.3.531_1.peg, 911104.3.452_46.peg, 911104.3.2059_18.peg, 911104.3.462_18.peg, g.28337.CDS.621, g.28337.CDS.1157, g.28337.CDS.468, 911104.3.1185_32.peg, g.28337.CDS.34, g.28337.CDS.786, g.28337.CDS.871, g.28337.CDS.1086, g.28337.CDS.479, g.28337.CDS.1619, 911104.3.1729_39.peg, 911104.3.1909_39.peg, 911104.3.490_39.peg, g.28337.CDS.1816, g.28337.CDS.1636